meloxicam pharmacodynamics pathway
Heterocephalus glaber, Rat Genome Database Pathway Ontology annotations

The pathway of meloxicam-target interaction and of the biochemical or physiological responses to drug. The drug is a non-selective cyclooxygenase (COX) inhibitor. Genetic variations can cause differences in the response of the organism to the drug.

Identifier: PW:0001950
Parent terms: is a meloxicam drug pathway
Evidence codes: ISO sequence orthology

Genes annotated directly: ISO from SMPDB (18):
Alox12 Alox12b Alox5 Cyp2e1 Cyp2u1 Ephx2 Ggt1 Gpx1 Jmjd7 Lta4h Ltc4s Prxl2b Ptgds Ptges Ptgis Ptgs1 Ptgs2 Tbxas1
